Clusters of the STRING functional association network
Organism: Streptoalloteichus hindustanus
Each line gives the genes, then the name.

SHE45216.1 (Acyl dehydratase); SHE45247.1 (Acyl dehydratase); SHE53096.1 (Protein of unknown function); SHE53548.1 (Hypothetical protein); SHE54043.1 (L-ascorbate metabolism protein UlaG, beta-lactamase superfamily); SHE63803.1 (Predicted nucleic acid-binding protein, contains Zn-ribbon domain (inc); SHE71604.1 (Hypothetical protein); whiB-2 (Transcription factor WhiB); SHE74789.1 (Lsr2 protein); rbpA (RNA polymerase-binding protein); SHF08298.1 (Protein of unknown function); SHE95955.1 (2-Methylisocitrate lyase, PEP mutase family); SHF34166.1 (Protein of unknown function); SHF36860.1 (Protein of unknown function); SHF36907.1 (Protein of unknown function); SHF36927.1 (Protein of unknown function); SHF37062.1 (Hypothetical protein); SHF37111.1 (Superfamily II DNA or RNA helicase); whiB-3 (WhiB family transcriptional regulator, redox-sensing transcriptional r); SHF37217.1 (Protein of unknown function); SHF38782.1 (Protein of unknown function); SHF40906.1 (DNA-binding transcriptional regulator, PucR family); SHF41116.1 (Protein of unknown function); SHF45137.1 (AsnC family protein); SHF45550.1 (Protein of unknown function); SHF46208.1 (Protein of unknown function); SHF70800.1 (Nucleotide-binding universal stress protein, UspA family); SHF84314.1 (Lsr2 protein); SHF84339.1 (Hypothetical protein); SHG02847.1 (Hypothetical protein); SHG02876.1 (Hypothetical protein); SHG03663.1 (Uncharacterized protein, MTH1187 family); SHG05200.1 (Hypothetical protein); SHG05227.1 (Cobalamin-independent synthase, Catalytic domain); SHG05245.1 (Ligand-binding SRPBCC domain-containing protein); SHG08789.1 (Protein of unknown function); SHG09596.1 (Hypothetical protein); SHG10931.1 (Protein of unknown function); SHG01080.1 (Protein of unknown function); nucS (Hypothetical protein); SHG31708.1 (Hemolysin III); SHG31974.1 (PhoH-like ATPase); SHG35465.1 (Hypothetical protein); SHG36275.1 (Protein of unknown function); SHG37673.1 (Hypothetical protein); SHG37703.1 (Putative hydrolase); SHG37729.1 (PDZ domain-containing protein); whiB-5 (Transcription factor WhiB); SHG45517.1 (Two-component sensor histidine kinase, contains HisKA and HATPase doma); SHG57237.1 (Dolichyl-phosphate-mannose-protein mannosyltransferase); SHG70301.1 (Hypothetical protein); SHG70332.1 (Lsr2 protein); SHG68385.1 (MerR HTH family regulatory protein); SHG90766.1 (Protein of unknown function); SHH03151.1 (Protein of unknown function) -> Mostly uncharacterized, incl. Lsr2, and Transcription factor WhiB
SHE53096.1 (Protein of unknown function); SHE53548.1 (Hypothetical protein); SHE63803.1 (Predicted nucleic acid-binding protein, contains Zn-ribbon domain (inc); SHE71604.1 (Hypothetical protein); whiB-2 (Transcription factor WhiB); SHE95955.1 (2-Methylisocitrate lyase, PEP mutase family); SHF34166.1 (Protein of unknown function); SHF36860.1 (Protein of unknown function); SHF36907.1 (Protein of unknown function); SHF36927.1 (Protein of unknown function); SHF37062.1 (Hypothetical protein); SHF37111.1 (Superfamily II DNA or RNA helicase); whiB-3 (WhiB family transcriptional regulator, redox-sensing transcriptional r); SHF37217.1 (Protein of unknown function); SHF38782.1 (Protein of unknown function); SHF41116.1 (Protein of unknown function); SHF45550.1 (Protein of unknown function); SHF46208.1 (Protein of unknown function); SHF70800.1 (Nucleotide-binding universal stress protein, UspA family); SHG02847.1 (Hypothetical protein); SHG02876.1 (Hypothetical protein); SHG03663.1 (Uncharacterized protein, MTH1187 family); SHG08789.1 (Protein of unknown function); SHG10931.1 (Protein of unknown function); SHG01080.1 (Protein of unknown function); nucS (Hypothetical protein); SHG35465.1 (Hypothetical protein); SHG36275.1 (Protein of unknown function); SHG37703.1 (Putative hydrolase); SHG37729.1 (PDZ domain-containing protein); whiB-5 (Transcription factor WhiB); SHG45517.1 (Two-component sensor histidine kinase, contains HisKA and HATPase doma); SHG57237.1 (Dolichyl-phosphate-mannose-protein mannosyltransferase); SHG68385.1 (MerR HTH family regulatory protein); SHG90766.1 (Protein of unknown function); SHH03151.1 (Protein of unknown function) -> Mostly uncharacterized, incl. Transcription factor WhiB, and PAS fold-4
SHE53096.1 (Protein of unknown function); SHE53548.1 (Hypothetical protein); SHE63803.1 (Predicted nucleic acid-binding protein, contains Zn-ribbon domain (inc); SHE71604.1 (Hypothetical protein); whiB-2 (Transcription factor WhiB); SHE95955.1 (2-Methylisocitrate lyase, PEP mutase family); SHF34166.1 (Protein of unknown function); SHF36860.1 (Protein of unknown function); SHF36907.1 (Protein of unknown function); SHF36927.1 (Protein of unknown function); SHF37062.1 (Hypothetical protein); SHF37111.1 (Superfamily II DNA or RNA helicase); whiB-3 (WhiB family transcriptional regulator, redox-sensing transcriptional r); SHF37217.1 (Protein of unknown function); SHF38782.1 (Protein of unknown function); SHF41116.1 (Protein of unknown function); SHF45550.1 (Protein of unknown function); SHF46208.1 (Protein of unknown function); SHF70800.1 (Nucleotide-binding universal stress protein, UspA family); SHG08789.1 (Protein of unknown function); SHG10931.1 (Protein of unknown function); SHG35465.1 (Hypothetical protein); SHG36275.1 (Protein of unknown function); SHG37703.1 (Putative hydrolase); SHG37729.1 (PDZ domain-containing protein); whiB-5 (Transcription factor WhiB); SHG45517.1 (Two-component sensor histidine kinase, contains HisKA and HATPase doma); SHG57237.1 (Dolichyl-phosphate-mannose-protein mannosyltransferase); SHG68385.1 (MerR HTH family regulatory protein); SHG90766.1 (Protein of unknown function); SHH03151.1 (Protein of unknown function) -> Mostly uncharacterized, incl. Transcription factor WhiB, and PAS fold-4
SHE53096.1 (Protein of unknown function); SHE53548.1 (Hypothetical protein); SHE63803.1 (Predicted nucleic acid-binding protein, contains Zn-ribbon domain (inc); SHE71604.1 (Hypothetical protein); whiB-2 (Transcription factor WhiB); SHF36860.1 (Protein of unknown function); SHF36927.1 (Protein of unknown function); SHF37111.1 (Superfamily II DNA or RNA helicase); whiB-3 (WhiB family transcriptional regulator, redox-sensing transcriptional r); SHF37217.1 (Protein of unknown function); SHF38782.1 (Protein of unknown function); SHF41116.1 (Protein of unknown function); SHF45550.1 (Protein of unknown function); SHF46208.1 (Protein of unknown function); SHF70800.1 (Nucleotide-binding universal stress protein, UspA family); SHG08789.1 (Protein of unknown function); SHG10931.1 (Protein of unknown function); whiB-5 (Transcription factor WhiB); SHG45517.1 (Two-component sensor histidine kinase, contains HisKA and HATPase doma); SHG57237.1 (Dolichyl-phosphate-mannose-protein mannosyltransferase); SHG68385.1 (MerR HTH family regulatory protein); SHG90766.1 (Protein of unknown function); SHH03151.1 (Protein of unknown function) -> Mostly uncharacterized, incl. Transcription factor WhiB, and PAS fold-4
SHE53548.1 (Hypothetical protein); SHE63803.1 (Predicted nucleic acid-binding protein, contains Zn-ribbon domain (inc); SHE71604.1 (Hypothetical protein); SHF36860.1 (Protein of unknown function); SHF36927.1 (Protein of unknown function); SHF37217.1 (Protein of unknown function); SHF38782.1 (Protein of unknown function); SHF41116.1 (Protein of unknown function); SHF45550.1 (Protein of unknown function); SHF46208.1 (Protein of unknown function); SHG10931.1 (Protein of unknown function); SHG57237.1 (Dolichyl-phosphate-mannose-protein mannosyltransferase); SHG90766.1 (Protein of unknown function) -> Mostly uncharacterized, incl. Protein glycosylation, and Protein of unknown function DUF3052
SHF36860.1 (Protein of unknown function); SHF36927.1 (Protein of unknown function); SHF38782.1 (Protein of unknown function); SHF45550.1 (Protein of unknown function); SHF46208.1 (Protein of unknown function) -> Mixed, incl. Evasion of host immune response, and Cell cycle process
SHE63803.1 (Predicted nucleic acid-binding protein, contains Zn-ribbon domain (inc); SHE71604.1 (Hypothetical protein); SHF41116.1 (Protein of unknown function); SHG10931.1 (Protein of unknown function); SHG57237.1 (Dolichyl-phosphate-mannose-protein mannosyltransferase) -> Mixed, incl. Protein glycosylation, and Lipid A metabolic process
groL (Chaperonin GroEL); htpX (Heat shock protein. Metallo peptidase. MEROPS family M48B); groL-2 (Chaperonin GroEL); groS (Chaperonin GroES); SHE52630.1 (Thioredoxin); SHE57652.1 (Chaperonin GroES); dnaK (Molecular chaperone DnaK); SHE42504.1 (Chaperone protein HscA); grpE (Molecular chaperone GrpE); dnaJ (Molecular chaperone DnaJ); SHE58984.1 (MerR family transcriptional regulator, heat shock protein HspR); clpB (ATP-dependent Clp protease ATP-binding subunit ClpB); SHE59884.1 (GrpE protein); SHE63117.1 (Thioredoxin reductase (NADPH)); msrA (Peptide-methionine (S)-S-oxide reductase); SHE72195.1 (Hypothetical protein); SHE72258.1 (Thiol-disulfide isomerase or thioredoxin); SHE72291.1 (NUDIX domain-containing protein); SHE72320.1 (Colicin V production protein); SHE74966.1 (ATP-dependent Clp protease ATP-binding subunit ClpC); SHE96338.1 (Clp amino terminal domain-containing protein, pathogenicity island com); SHF10394.1 (ATP-dependent Clp protease ATP-binding subunit ClpC); SHE95826.1 (HSP20 family protein); SHE95859.1 (DnaJ domain-containing protein); SHF37320.1 (Nuclease-related domain-containing protein); SHF39467.1 (Hsp70 protein); SHF42478.1 (16S rRNA (uracil1498-N3)-methyltransferase); dnaJ-2 (Molecular chaperone DnaJ); hrcA (Heat-inducible transcription repressor HrcA); SHF28113.1 (Hypothetical protein); clpX (ATP-dependent Clp protease ATP-binding subunit ClpX); clpP (ATP-dependent Clp protease proteolytic subunit ClpP); clpP-2 (ATP-dependent Clp protease, protease subunit); clpP-3 (ATP-dependent Clp protease proteolytic subunit ClpP); SHF89794.1 (Thioredoxin); SHG03727.1 (Putative thioredoxin); SHG11189.1 (Peptide-methionine (R)-S-oxide reductase); SHG32252.1 (Thioredoxin reductase (NADPH)); SHG46554.1 (Protein SCO1/2); SHG51852.1 (Thioredoxin); SHG76610.1 (ATP-dependent Clp protease ATP-binding subunit ClpC); SHG73127.1 (Hypothetical protein); SHG80111.1 (Thioredoxin reductase (NADPH)); SHG81051.1 (Hypothetical protein); SHG81080.1 (Clp amino terminal domain-containing protein, pathogenicity island com); SHG90803.1 (Peroxiredoxin (alkyl hydroperoxide reductase subunit C)); SHH07185.1 (Peroxiredoxin Q/BCP); SHH07222.1 (Hypothetical protein); SHH09523.1 (Hsp70 protein) -> Protein folding, and Thioredoxin domain
whiB-3 (WhiB family transcriptional regulator, redox-sensing transcriptional r); SHG08789.1 (Protein of unknown function); whiB-5 (Transcription factor WhiB); SHG45517.1 (Two-component sensor histidine kinase, contains HisKA and HATPase doma); SHG68385.1 (MerR HTH family regulatory protein) -> Transcription factor WhiB, and PAS fold-4
groL (Chaperonin GroEL); htpX (Heat shock protein. Metallo peptidase. MEROPS family M48B); groL-2 (Chaperonin GroEL); groS (Chaperonin GroES); SHE57652.1 (Chaperonin GroES); dnaK (Molecular chaperone DnaK); SHE42504.1 (Chaperone protein HscA); grpE (Molecular chaperone GrpE); dnaJ (Molecular chaperone DnaJ); SHE58984.1 (MerR family transcriptional regulator, heat shock protein HspR); clpB (ATP-dependent Clp protease ATP-binding subunit ClpB); SHE59884.1 (GrpE protein); SHE63117.1 (Thioredoxin reductase (NADPH)); SHE74966.1 (ATP-dependent Clp protease ATP-binding subunit ClpC); SHE96338.1 (Clp amino terminal domain-containing protein, pathogenicity island com); SHF10394.1 (ATP-dependent Clp protease ATP-binding subunit ClpC); SHE95826.1 (HSP20 family protein); SHE95859.1 (DnaJ domain-containing protein); SHF37320.1 (Nuclease-related domain-containing protein); SHF39467.1 (Hsp70 protein); SHF42478.1 (16S rRNA (uracil1498-N3)-methyltransferase); dnaJ-2 (Molecular chaperone DnaJ); hrcA (Heat-inducible transcription repressor HrcA); SHF28113.1 (Hypothetical protein); clpX (ATP-dependent Clp protease ATP-binding subunit ClpX); clpP (ATP-dependent Clp protease proteolytic subunit ClpP); clpP-2 (ATP-dependent Clp protease, protease subunit); clpP-3 (ATP-dependent Clp protease proteolytic subunit ClpP); SHF89794.1 (Thioredoxin); SHG03727.1 (Putative thioredoxin); SHG32252.1 (Thioredoxin reductase (NADPH)); SHG51852.1 (Thioredoxin); SHG76610.1 (ATP-dependent Clp protease ATP-binding subunit ClpC); SHG73127.1 (Hypothetical protein); SHG80111.1 (Thioredoxin reductase (NADPH)); SHG81051.1 (Hypothetical protein); SHG81080.1 (Clp amino terminal domain-containing protein, pathogenicity island com); SHG90803.1 (Peroxiredoxin (alkyl hydroperoxide reductase subunit C)); SHH07185.1 (Peroxiredoxin Q/BCP); SHH07222.1 (Hypothetical protein); SHH09523.1 (Hsp70 protein) -> Protein folding, and Thioredoxin domain
SHF34166.1 (Protein of unknown function); SHF36907.1 (Protein of unknown function); SHF37062.1 (Hypothetical protein); SHG35465.1 (Hypothetical protein); SHG36275.1 (Protein of unknown function) -> Mixed, incl. Protein of unknown function DUF3040, and Electron transporter, transferring electrons within the cyclic electron transport pathway of photosynthesis activity
SHG02847.1 (Hypothetical protein); SHG02876.1 (Hypothetical protein); SHG03663.1 (Uncharacterized protein, MTH1187 family); SHG01080.1 (Protein of unknown function); nucS (Hypothetical protein) -> Mixed, incl. tRNA endonuclease-like domain superfamily, and Nucleus
groL (Chaperonin GroEL); groL-2 (Chaperonin GroEL); groS (Chaperonin GroES); SHE57652.1 (Chaperonin GroES); dnaK (Molecular chaperone DnaK); SHE42504.1 (Chaperone protein HscA); grpE (Molecular chaperone GrpE); dnaJ (Molecular chaperone DnaJ); SHE58984.1 (MerR family transcriptional regulator, heat shock protein HspR); clpB (ATP-dependent Clp protease ATP-binding subunit ClpB); SHE59884.1 (GrpE protein); SHE74966.1 (ATP-dependent Clp protease ATP-binding subunit ClpC); SHE96338.1 (Clp amino terminal domain-containing protein, pathogenicity island com); SHF10394.1 (ATP-dependent Clp protease ATP-binding subunit ClpC); SHE95826.1 (HSP20 family protein); SHE95859.1 (DnaJ domain-containing protein); SHF37320.1 (Nuclease-related domain-containing protein); SHF39467.1 (Hsp70 protein); SHF42478.1 (16S rRNA (uracil1498-N3)-methyltransferase); dnaJ-2 (Molecular chaperone DnaJ); hrcA (Heat-inducible transcription repressor HrcA); SHF28113.1 (Hypothetical protein); clpX (ATP-dependent Clp protease ATP-binding subunit ClpX); clpP (ATP-dependent Clp protease proteolytic subunit ClpP); clpP-2 (ATP-dependent Clp protease, protease subunit); clpP-3 (ATP-dependent Clp protease proteolytic subunit ClpP); SHG76610.1 (ATP-dependent Clp protease ATP-binding subunit ClpC); SHG73127.1 (Hypothetical protein); SHG81051.1 (Hypothetical protein); SHG81080.1 (Clp amino terminal domain-containing protein, pathogenicity island com); SHH09523.1 (Hsp70 protein) -> Protein folding, and Clp protease
SHE45216.1 (Acyl dehydratase); SHE45247.1 (Acyl dehydratase); SHE54043.1 (L-ascorbate metabolism protein UlaG, beta-lactamase superfamily); SHE74789.1 (Lsr2 protein); rbpA (RNA polymerase-binding protein); SHF08298.1 (Protein of unknown function); SHF40906.1 (DNA-binding transcriptional regulator, PucR family); SHF45137.1 (AsnC family protein); SHF84314.1 (Lsr2 protein); SHF84339.1 (Hypothetical protein); SHG05200.1 (Hypothetical protein); SHG05227.1 (Cobalamin-independent synthase, Catalytic domain); SHG05245.1 (Ligand-binding SRPBCC domain-containing protein); SHG09596.1 (Hypothetical protein); SHG31708.1 (Hemolysin III); SHG31974.1 (PhoH-like ATPase); SHG37673.1 (Hypothetical protein); SHG70301.1 (Hypothetical protein); SHG70332.1 (Lsr2 protein) -> Mixed, incl. Lsr2, and N-terminal half of MaoC dehydratase
SHE45216.1 (Acyl dehydratase); SHE45247.1 (Acyl dehydratase); SHE54043.1 (L-ascorbate metabolism protein UlaG, beta-lactamase superfamily); rbpA (RNA polymerase-binding protein); SHF40906.1 (DNA-binding transcriptional regulator, PucR family); SHF84314.1 (Lsr2 protein); SHF84339.1 (Hypothetical protein); SHG31708.1 (Hemolysin III); SHG31974.1 (PhoH-like ATPase); SHG70301.1 (Hypothetical protein); SHG70332.1 (Lsr2 protein) -> Mixed, incl. Lsr2, and N-terminal half of MaoC dehydratase
SHE45216.1 (Acyl dehydratase); SHE45247.1 (Acyl dehydratase); rbpA (RNA polymerase-binding protein); SHF40906.1 (DNA-binding transcriptional regulator, PucR family); SHF84314.1 (Lsr2 protein); SHF84339.1 (Hypothetical protein) -> Mixed, incl. N-terminal half of MaoC dehydratase, and Lsr2
SHE74789.1 (Lsr2 protein); SHF08298.1 (Protein of unknown function); SHF45137.1 (AsnC family protein); SHG09596.1 (Hypothetical protein); SHG37673.1 (Hypothetical protein) -> Mixed, incl. Protein of unknown function DUF3052, and Lsr2
groL (Chaperonin GroEL); groL-2 (Chaperonin GroEL); groS (Chaperonin GroES); SHE57652.1 (Chaperonin GroES); dnaK (Molecular chaperone DnaK); SHE42504.1 (Chaperone protein HscA); grpE (Molecular chaperone GrpE); dnaJ (Molecular chaperone DnaJ); SHE58984.1 (MerR family transcriptional regulator, heat shock protein HspR); clpB (ATP-dependent Clp protease ATP-binding subunit ClpB); SHE59884.1 (GrpE protein); SHE74966.1 (ATP-dependent Clp protease ATP-binding subunit ClpC); SHE96338.1 (Clp amino terminal domain-containing protein, pathogenicity island com); SHF10394.1 (ATP-dependent Clp protease ATP-binding subunit ClpC); SHE95859.1 (DnaJ domain-containing protein); SHF37320.1 (Nuclease-related domain-containing protein); SHF39467.1 (Hsp70 protein); dnaJ-2 (Molecular chaperone DnaJ); SHF28113.1 (Hypothetical protein); clpX (ATP-dependent Clp protease ATP-binding subunit ClpX); clpP (ATP-dependent Clp protease proteolytic subunit ClpP); clpP-2 (ATP-dependent Clp protease, protease subunit); clpP-3 (ATP-dependent Clp protease proteolytic subunit ClpP); SHG73127.1 (Hypothetical protein); SHH09523.1 (Hsp70 protein) -> Protein folding
groL (Chaperonin GroEL); groL-2 (Chaperonin GroEL); groS (Chaperonin GroES); SHE57652.1 (Chaperonin GroES); dnaK (Molecular chaperone DnaK); SHE42504.1 (Chaperone protein HscA); grpE (Molecular chaperone GrpE); dnaJ (Molecular chaperone DnaJ); SHE58984.1 (MerR family transcriptional regulator, heat shock protein HspR); clpB (ATP-dependent Clp protease ATP-binding subunit ClpB); SHE59884.1 (GrpE protein); SHF10394.1 (ATP-dependent Clp protease ATP-binding subunit ClpC); SHE95859.1 (DnaJ domain-containing protein); SHF37320.1 (Nuclease-related domain-containing protein); SHF39467.1 (Hsp70 protein); dnaJ-2 (Molecular chaperone DnaJ); SHF28113.1 (Hypothetical protein); SHG73127.1 (Hypothetical protein); SHH09523.1 (Hsp70 protein) -> Protein folding
SHE98995.1 (UPF0042 nucleotide-binding protein); SHE99036.1 (Conserved hypothetical protein, cofD-related); whiA (Hypothetical protein); SHE99103.1 (Hypothetical protein); vapC (Predicted nucleic acid-binding protein, contains PIN domain) -> Mixed, incl. Homing endonuclease, and CofD-like domain superfamily
SHE49318.1 (Protein of unknown function); SHE49357.1 (Transcriptional regulator, AlpA family); SHE49429.1 (Acyl-CoA thioesterase); SHE49493.1 (Sugar phosphate isomerase/epimerase); SHE49526.1 (Hypothetical protein); SHE49556.1 (Exopolyphosphatase / guanosine-5'-triphosphate,3'-diphosphate pyrophos); SHG13241.1 (GTP pyrophosphokinase); SHG55887.1 (Exopolyphosphatase / guanosine-5'-triphosphate,3'-diphosphate pyrophos); SHG55951.1 (Hypothetical protein); SHG55983.1 (Cell division protein FtsB); SHG56045.1 (DNA-binding transcriptional regulator, LysR family); SHG56078.1 (Permease of the drug/metabolite transporter (DMT) superfamily); SHG56112.1 (Tetratricopeptide repeat-containing protein) -> Mixed, incl. Ppx/GppA phosphatase, and TGS-like
SHE49556.1 (Exopolyphosphatase / guanosine-5'-triphosphate,3'-diphosphate pyrophos); SHG13241.1 (GTP pyrophosphokinase); SHG55887.1 (Exopolyphosphatase / guanosine-5'-triphosphate,3'-diphosphate pyrophos); SHG55951.1 (Hypothetical protein); SHG55983.1 (Cell division protein FtsB) -> Ppx/GppA phosphatase, and TGS-like
groL-2 (Chaperonin GroEL); groS (Chaperonin GroES); dnaK (Molecular chaperone DnaK); grpE (Molecular chaperone GrpE); dnaJ (Molecular chaperone DnaJ); SHE58984.1 (MerR family transcriptional regulator, heat shock protein HspR); clpB (ATP-dependent Clp protease ATP-binding subunit ClpB); SHE95859.1 (DnaJ domain-containing protein); SHF39467.1 (Hsp70 protein); dnaJ-2 (Molecular chaperone DnaJ); SHH09523.1 (Hsp70 protein) -> Stress response, and ATP-dependent protein folding chaperone
SHE49318.1 (Protein of unknown function); SHE49357.1 (Transcriptional regulator, AlpA family); SHE49429.1 (Acyl-CoA thioesterase); SHE49493.1 (Sugar phosphate isomerase/epimerase); SHE49526.1 (Hypothetical protein) -> Mixed, incl. Thioesterase-like superfamily, and Helix-turn-helix domain
dnaK (Molecular chaperone DnaK); grpE (Molecular chaperone GrpE); dnaJ (Molecular chaperone DnaJ); SHE58984.1 (MerR family transcriptional regulator, heat shock protein HspR); SHE95859.1 (DnaJ domain-containing protein); SHH09523.1 (Hsp70 protein) -> Stress response, and DnaJ domain
crgA (Uncharacterised protein family (UPF0233)); SHE64266.1 (Uncharacterized conserved protein YlxW, UPF0749 family); SHE64300.1 (LPXTG-site transpeptidase (sortase) family protein); SHE64333.1 (Hypothetical protein); disA (Diadenylate cyclase); SHF42561.1 (Transcription regulator of the Arc/MetJ class); SHG68424.1 (Hypothetical protein); SHG68457.1 (MerR HTH family regulatory protein); SHG68565.1 (Uncharacterized conserved protein YlxW, UPF0749 family); SHG68599.1 (Small basic protein); SHG68632.1 (Uncharacterized conserved protein YlxW, UPF0749 family); SHG68706.1 (Hypothetical protein); SHG68776.1 (Hypothetical protein) -> Mixed, incl. Protein of unknown function DUF881, and Zinc finger, SWIM-type
SHG68424.1 (Hypothetical protein); SHG68457.1 (MerR HTH family regulatory protein); SHG68565.1 (Uncharacterized conserved protein YlxW, UPF0749 family); SHG68599.1 (Small basic protein); SHG68632.1 (Uncharacterized conserved protein YlxW, UPF0749 family) -> Protein of unknown function DUF881, and MerR transcriptional regulator
SHE65160.1 (Macrolide phosphotransferase); SHE65199.1 (Putative copper resistance protein D); SHE65230.1 (Hypothetical protein); SHE65261.1 (Uncharacterized protein YcnI); SHE65293.1 (Hypothetical protein); SHF39352.1 (Protein of unknown function); SHF40256.1 (Hypothetical protein); SHF46271.1 (RDD family protein); SHG46490.1 (Predicted oxidoreductase); SHG46522.1 (Hypothetical protein); SHG46594.1 (Copper(I)-binding protein); SHG46626.1 (Dye decolorizing peroxidase); SHG80997.1 (Deferrochelatase/peroxidase EfeB); SHG89719.1 (Putative copper resistance protein D) -> Mixed, incl. Copper transport protein C/D, and Dyp-type peroxidase
SHE65199.1 (Putative copper resistance protein D); SHE65230.1 (Hypothetical protein); SHE65261.1 (Uncharacterized protein YcnI); SHE65293.1 (Hypothetical protein); SHG89719.1 (Putative copper resistance protein D) -> Copper transport protein C/D, and Signal
SHG46490.1 (Predicted oxidoreductase); SHG46522.1 (Hypothetical protein); SHG46594.1 (Copper(I)-binding protein); SHG46626.1 (Dye decolorizing peroxidase); SHG80997.1 (Deferrochelatase/peroxidase EfeB) -> Dyp-type peroxidase, and Copper chaperone PCuAC superfamily
SHF00600.1 (Hypothetical protein); SHF00664.1 (DNA helicase IV); SHH04136.1 (Hypothetical protein); SHH04163.1 (Hemerythrin superfamily protein); SHH04192.1 (Helicase conserved C-terminal domain-containing protein) -> Mixed, incl. UvrD-like helicase C-terminal domain, and Hemerythrin-like
SHE77360.1 (Hypothetical protein); SHE77391.1 (Protein of unknown function); SHE77429.1 (Protein of unknown function); SHE79105.1 (Signal transduction histidine kinase); SHE79140.1 (Hypothetical protein); SHE79173.1 (Protein of unknown function); SHE79210.1 (Hypothetical protein); SHE44836.1 (Protein of unknown function); SHE44943.1 (Protein of unknown function); SHE44974.1 (Helix-turn-helix domain-containing protein); SHE41414.1 (Helix-turn-helix domain-containing protein); SHE53702.1 (S-adenosyl methyltransferase); SHE53744.1 (S-adenosyl methyltransferase); SHE53785.1 (S-adenosyl methyltransferase); SHF03762.1 (Hypothetical protein); SHF03794.1 (Protein of unknown function); SHF06873.1 (Protein of unknown function); SHF06912.1 (Protein of unknown function); SHF06946.1 (DNA-binding transcriptional regulator, XRE-family HTH domain); SHF08764.1 (Helix-turn-helix domain-containing protein); SHF08799.1 (Protein of unknown function); SHF09368.1 (S-adenosyl methyltransferase); SHF14002.1 (Helix-turn-helix domain-containing protein); SHE95176.1 (Protein of unknown function); SHE95244.1 (Protein of unknown function); SHE95279.1 (Protein of unknown function); SHE95307.1 (Helix-turn-helix domain-containing protein); SHF30240.1 (Protein of unknown function); SHF31210.1 (Protein of unknown function); SHF31234.1 (Helix-turn-helix domain-containing protein); SHF40101.1 (Helix-turn-helix domain-containing protein); SHF40126.1 (Protein of unknown function); SHF53469.1 (Helix-turn-helix domain-containing protein); SHF53495.1 (Protein of unknown function); SHF68941.1 (Helix-turn-helix domain-containing protein); SHF53523.1 (Protein of unknown function); SHF53548.1 (Protein of unknown function); SHF85591.1 (S-adenosyl methyltransferase); SHG03499.1 (Protein of unknown function); SHG04606.1 (Helix-turn-helix domain-containing protein); SHG04629.1 (Protein of unknown function); SHG04661.1 (Protein of unknown function); SHG01356.1 (Helix-turn-helix domain-containing protein); SHG02171.1 (Protein of unknown function); SHG02198.1 (Transcriptional regulator, contains XRE-family HTH domain); SHG60834.1 (Helix-turn-helix domain-containing protein); SHG63807.1 (Helix-turn-helix domain-containing protein); SHG69128.1 (Protein of unknown function); SHG69165.1 (Helix-turn-helix domain-containing protein); SHG79871.1 (Helix-turn-helix domain-containing protein); SHG86704.1 (Helix-turn-helix domain-containing protein); SHG86732.1 (Protein of unknown function); SHG86751.1 (Protein of unknown function); SHG86779.1 (Protein of unknown function); SHG97644.1 (Protein of unknown function); SHG97670.1 (Protein of unknown function); SHG97729.1 (Protein of unknown function); SHH11674.1 (S-adenosyl methyltransferase); SHH14239.1 (Helix-turn-helix domain-containing protein) -> Domain of unknown function DUF397, and Domain of unknown function DUF5753
